Pyridoxine 5'-phosphate biosynthesis in Pedobacter endophyticus

Class: Cofactor biosynthesis. Proteins placed by automatic annotation (unreviewed entries).

Sub-pathway: pyridoxine 5'-phosphate from D-erythrose 4-phosphate
Step 3 of 5: phosphoserine transaminase (EC 2.6.1.52). Genes: serC (IZT61_00885, A0A7S9KZS1)
  O-phospho-L-serine + 2-oxoglutarate = 3-phosphooxypyruvate + L-glutamate [RHEA:14329]
  4-(phosphooxy)-L-threonine + 2-oxoglutarate = (R)-3-hydroxy-2-oxo-4-phosphooxybutanoate + L-glutamate [RHEA:16573]
Step 5 of 5: pyridoxine 5'-phosphate synthase (EC 2.6.99.2). Genes: pdxJ (IZT61_09720, A0A7S9L2Y4)
  3-amino-2-oxopropyl phosphate + 1-deoxy-D-xylulose 5-phosphate = pyridoxine 5'-phosphate + phosphate + 2 H2O + H(+) [RHEA:15265]
